One subsystem of Gut microbiome atlas model msp_0656, a genome-scale metabolic model of Succinatimonas sp. UBA2849 & sp. CAG:777 (metagenomic species pangenome msp_0656): 6 reactions.
The model file names no subsystems; reactions are grouped by the subsystem or pathway that their identifiers have in BiGG, VMH, KEGG or MetaCyc, so a group may be only a fragment of its pathway.

1. Isocitrate:NADP+ oxidoreductase (decarboxylating), EC 1.1.1.42
   NADP + Isocitrate -> NADPH + CO2 + 2-Oxoglutarate  (cytosol)

2. glutathione hydralase (periplasmic), EC 2.3.2.2, 3.4.11.4
   H2O + GSH <-> L-Glutamate + Cys-Gly  (cytosol)

3. membrane alanyl aminopeptidase, EC 3.4.11.2, 3.4.11.1, 3.4.11.23, 3.4.13.3
   H2O + Cys-Gly <-> Glycine + L-Cysteine  (cytosol)

4. (5-Glutamyl)-peptide:amino-acid 5-glutamyltransferase, EC 2.3.2.2
   GSH + L-Amino acid <-> Cys-Gly + (5-L-Glutamyl)-L-amino acid  (cytosol)

5. (5-L-Glutamyl)-L-amino-acid 5-glutamyltransferase (cyclizing), EC 2.3.2.4
   (5-L-Glutamyl)-L-amino acid -> 5-Oxoproline + L-Amino acid  (cytosol)

6. (5-L-Glutamyl)-L-amino-acid 5-glutamyltransferase (cyclizing), EC 2.3.2.4
   gamma-Glutamylcysteine -> L-Cysteine + 5-Oxoproline  (cytosol)

Subsystem: Glutathione metabolism